MapMan bin: Vesicle trafficking > endocytic trafficking > endocytic recycling
Species: Tripterygium wilfordii
Database: MapMan bin assignment (PLAZA 5.0)
Identifier: 22.4.4
Parent bin: Vesicle trafficking > endocytic trafficking
Child terms with annotated genes: Vesicle trafficking > endocytic trafficking > endocytic recycling > regulatory protein (EHD) (2)

Vesicle trafficking > endocytic trafficking > endocytic recycling > regulatory protein (EHD) (2):
TWI38G0060, TWI39G0292
